# Multi-process regulation > UPR (Unfolded Protein Response) signalling > S1P/S2P-bZIP17/28 pathway

Organism: Carpinus fangiana
Source: MapMan bin assignment (PLAZA 5.0)

Multi-process regulation > UPR (Unfolded Protein Response) signalling > S1P/S2P-bZIP17/28 pathway > transcription factor (bZIP17/28) (1):
- Cfa019972

Identifier: 27.11.2
Parent bin: Multi-process regulation > UPR (Unfolded Protein Response) signalling
Child terms with annotated genes: Multi-process regulation > UPR (Unfolded Protein Response) signalling > S1P/S2P-bZIP17/28 pathway > transcription factor (bZIP17/28) (1)
